Pentose phosphate pathway in Sordaria macrospora k-hell

Class: Carbohydrate degradation. Proteins placed by automatic annotation (unreviewed entries).

Sub-pathway: D-glyceraldehyde 3-phosphate and beta-D-fructose 6-phosphate from D-ribose 5-phosphate and D-xylulose 5-phosphate (non-oxidative stage)
Step 2 of 3: transaldolase (EC 2.2.1.2). Genes: SMAC_05032 (F7VUS8), SMAC_06374 (F7W6L6)
  D-sedoheptulose 7-phosphate + D-glyceraldehyde 3-phosphate = D-erythrose 4-phosphate + beta-D-fructose 6-phosphate [RHEA:17053]

Sub-pathway: D-ribulose 5-phosphate from D-glucose 6-phosphate (oxidative stage)
Step 1 of 3: glucose-6-phosphate dehydrogenase (NADP(+)) (EC 1.1.1.49); glucose-6-phosphate dehydrogenase [NAD(P)(+)] (EC 1.1.1.363). Genes: SMAC_04606 (F7W1Y5)
  D-glucose 6-phosphate + NADP(+) = 6-phospho-D-glucono-1,5-lactone + NADPH + H(+) [RHEA:15841]
Step 2 of 3: 6-phosphogluconolactonase (EC 3.1.1.31). Genes: SMAC_00174 (F7VKD1)
  6-phospho-D-glucono-1,5-lactone + H2O = 6-phospho-D-gluconate + H(+) [RHEA:12556]
Step 3 of 3: phosphogluconate dehydrogenase (NADP(+)-dependent, decarboxylating) (EC 1.1.1.44). Genes: SMAC_01516 (F7VR20), SMAC_02832 (F7VXL0)
  6-phospho-D-gluconate + NADP(+) = D-ribulose 5-phosphate + CO2 + NADPH [RHEA:10116]

Sub-pathway: D-xylulose 5-phosphate from D-ribulose 5-phosphate (non-oxidative stage)
Step 1 of 1: ribulose-phosphate 3-epimerase (EC 5.1.3.1). Genes: SMAC_00452 (F7VL58)
  D-ribulose 5-phosphate = D-xylulose 5-phosphate [RHEA:13677]
